Photosynthesis > photophosphorylation > photosystem I > LHC-I complex > component LHCa5
Olea europaea, MapMan bin assignment (PLAZA 5.0)

Identifier: 1.1.4.1.5
Parent bin: Photosynthesis > photophosphorylation > photosystem I > LHC-I complex

Genes assigned to this bin (1):
- Oeu017169.1
